Organism: Beta vulgaris
Source: MapMan bin assignment (PLAZA 5.0)

Genes assigned to this bin (4):
EL10Ac1g01909, EL10Ac2g02558, EL10Ac8g18808, EL10As5g23588

MapMan bin: Protein modification > phosphorylation > protein serine/threonine phosphatase superfamily > PPM/PP2C Mn/Mg-dependent phosphatase families > clade G phosphatase (DBP)
Identifier: 18.4.25.2.7
Parent bin: Protein modification > phosphorylation > protein serine/threonine phosphatase superfamily > PPM/PP2C Mn/Mg-dependent phosphatase families
